D-myo-inositol (1,4,5)-trisphosphate biosynthesis

Organism: Brachypodium distachyon
Source: BrachypodiumCyc table of 20230103 (computationally predicted pathway/genome database)

Steps:
1. a CDP-diacylglycerol + myo-inositol => a 1-phosphatidyl-1D-myo-inositol + CMP + H+ (EC 2.7.8.11; 2.7.8.11-RXN)
   enzyme: phosphatidylinositol synthase, encoded by Bradi1g46415, Bradi5g22340
2. a 1-phosphatidyl-1D-myo-inositol + ATP => a 1-phosphatidyl-1D-myo-inositol 4-phosphate + ADP + H+ (EC 2.7.1.67; 1-PHOSPHATIDYLINOSITOL-KINASE-RXN)
   enzyme: phosphatidylinositol 4-kinase, encoded by Bradi1g11317, Bradi1g43570, Bradi2g10160, Bradi3g10620, Bradi3g38960, Bradi4g22690, Bradi4g32960, Bradi5g25500
3. a 1-phosphatidyl-1D-myo-inositol 4-phosphate + ATP => a 1-phosphatidyl-1D-myo-inositol 4,5-bisphosphate + ADP + H+ (EC 2.7.1.68; 2.7.1.68-RXN)
   enzyme: phosphatidylinositol 4 phosphate 5 kinase, encoded by Bradi1g11040, Bradi1g11530, Bradi1g19050, Bradi1g29140, Bradi1g62037, Bradi1g62057, Bradi1g67420, Bradi3g33716, Bradi3g38270, Bradi3g56070, Bradi4g26530, Bradi4g31970, Bradi4g37530, Bradi4g43037
4. a 1-phosphatidyl-1D-myo-inositol 5-phosphate + ATP => a 1-phosphatidyl-1D-myo-inositol 4,5-bisphosphate + ADP + H+ (EC 2.7.1.149; 2.7.1.149-RXN)
   no enzyme is linked to this step in the database
5. a 1-phosphatidyl-1D-myo-inositol 4,5-bisphosphate + H2O => a 1,2-diacyl-sn-glycerol + D-myo-inositol (1,4,5)-trisphosphate + H+ (EC 3.1.4.11; 3.1.4.11-RXN)
   enzyme: 1-phosphatidylinositol-4,5-bisphosphate phosphodiesterase, encoded by Bradi1g16560, Bradi1g22001, Bradi1g65610, Bradi2g38170, Bradi4g45180
   follows step 3

Genes (29): Bradi1g46415, Bradi5g22340, Bradi1g11317, Bradi1g43570, Bradi2g10160, Bradi3g10620, Bradi3g38960, Bradi4g22690, Bradi4g32960, Bradi5g25500, Bradi1g11040, Bradi1g11530, Bradi1g19050, Bradi1g29140, Bradi1g62037, Bradi1g62057, Bradi1g67420, Bradi3g33716, Bradi3g38270, Bradi3g56070, Bradi4g26530, Bradi4g31970, Bradi4g37530, Bradi4g43037, Bradi1g16560, Bradi1g22001, Bradi1g65610, Bradi2g38170, Bradi4g45180

Identifier: PWY-6351
Synonyms: IP3 biosynthesis
Pathway class: Cyclitol Biosynthesis
Linked pathways: D-myo-inositol (1,4,5)-trisphosphate -> D-myo-inositol (1,3,4)-trisphosphate biosynthesis; myo-inositol -> myo-inositol biosynthesis
Evidence in the reference record: computational

Summary (from the reference record of this pathway):
General Background myo-Inositol-containing phospholipids play an important role in the control of cellular functions within eukaryotic cells, being part of the intracellular signal transductions pathways from various regulators, including hormones, neurotransmitters, growth factors, and serum [PMID 164246]. When these regulators interact with their receptors in cell membranes, they induce the hydrolysis of certain phosphoinositides to produce second messenger molecules. A particularly important reaction is the cleavage of 1-phosphatidyl-1D-myo-inositol 4,5-bisphosphate, which produces two important secondary messaengers. One of the cleavage products, D-myo-inositol (1,4,5)-trisphosphate, mobilizes Ca2+ ions from intracellular vesicular stores [PMID 6605482, 6146314] while the other product, 1,2-diacyl-sn-glycerol, activates protein kinase C [PMID 438153, 6232463], resulting in a variety of biochemical and pharmacological responses. The second messengers derived from inositol phospholipids are crucial for initiation of cellular activation, proliferation, differentiation and apoptosis. Variability in the sensitivity of individual receptors to D-myo-inositol (1,4,5)-trisphosphate is a key factor that determines whether transient fluxes of Ca2+ release are destined to remain a localized phenomenon, or instead are recruited to produce calcium waves that sweep across the cell. About This Pathway Phosphatidylinositol is synthesized from CDP-diacylglycerol and myo-inositol by phosphatidylinositol synthase. This compound can be phosphorylated by several kinases. In this pathway, it is converted by phosphatidylinositol 4-kinase enzymes to phosphatidylinositol 4-phosphate, which is phosphorylated again by phosphatidylinositol-4-phosphate 5-kinases to form phosphatidylinositol 4,5-bisphosphate. Even though it has been shown that phosphatidylinositol 4,5-bisphosphate is also synthesized from phosphatidylinositol 5-phosphate [PMID 9367159], it is generally accepted that the majority of the phosphatidylinositol 4,5-bisphosphate in mammalian cells comes from phosphatidylinositol 4-phosphate phosphorylation [PMID 12897244]. The last step in this pathway, which is the most important, is catalyzed by phospholipase C enzymes. These enzymes, acting in response to receptor activation, cleave phosphatidylinositol-4,5-bisphosphate to 1,2-diacylglycerol (DAG) and D-myo-inositol (1,4,5)-trisphosphate (IP3). This signal transduction pathway is common to all eukaryotes, and these enzymes are found from yeast to mammals [PMID 4301226]. However, while yeast only have one or two isoform for each enzyme, mammals have very many isoforms (not all of which are presented here) that are expressed in different tissues and under different circumstances. The presence of so many isoforms enables the transducton of multiple signals without interference in complex networks of signaling cascades that are not yet well understood [PMID 18341203]. For example, humans have at least four isoforms of phosphatidylinositol 4-kinase, four isoforms of phosphatidylinositol-4-phosphate 5-kinase, and eleven isoforms of phospholipase C enzymes that belong to at least six distinct classes [PMID 11395409, 12117804, 17895620].
